Fatty acids biosynthesis in Klebsiella pneumoniae sub pneumoniae MGH 78578 ATCC 700721

Genome GCF_000016305.1 (Gammaproteobacteria); 14 of 15 orthologous groups present.

- AccA, Acetyl-CoA carboxylase alpha subunit (COG0825; EC 6.4.1.2): KPN_RS01065 (WP_004145855.1, 319 aa)
  hydrogencarbonate + acetyl-CoA + ATP = malonyl-CoA + ADP + phosphate + H(+)
- AccB, Biotin carboxyl carrier protein (COG0511): KPN_RS00160 (WP_011977637.1, 588 aa), KPN_RS04110 (WP_012068467.1, 588 aa), KPN_RS19690 (WP_015959064.1, 589 aa), KPN_RS19830 (WP_004206250.1, 155 aa)
- AccC, Biotin carboxylase (COG0439; EC 6.3.4.14): KPN_RS19835 (WP_002918738.1, 449 aa)
  N(6)-biotinyl-L-lysyl-[protein] + hydrogencarbonate + ATP = N(6)-carboxybiotinyl-L-lysyl-[protein] + ADP + phosphate + H(+)
- AccD, Acetyl-CoA carboxylase beta subunit (COG0777; EC 6.4.1.2): KPN_RS08375 (WP_015958369.1, 277 aa)
  hydrogencarbonate + acetyl-CoA + ATP = malonyl-CoA + ADP + phosphate + H(+)
- FabD, Malonyl CoA-acyl carrier protein transacylase (COG0331; EC 2.3.1.39): KPN_RS05825 (WP_002899289.1, 309 aa), KPN_RS08355 (WP_015874762.1, 300 aa)
  holo-[ACP] + malonyl-CoA = malonyl-[ACP] + CoA
- FabH, 3-oxoacyl-[acyl-carrier-protein] synthase III (COG0332; EC 2.3.1.41;EC 2.3.1.180): KPN_RS05820 (WP_002899288.1, 317 aa)
  a fatty acyl-[ACP] + malonyl-[ACP] + H(+) = a 3-oxoacyl-[ACP] + holo-[ACP] + CO2; malonyl-[ACP] + acetyl-CoA + H(+) = 3-oxobutanoyl-[ACP] + CO2 + CoA
- FabG, 3-oxoacyl-[acyl-carrier-protein] reductase (COG1028; EC 1.1.1.100): KPN_RS02840 (WP_012068393.1, 258 aa), KPN_RS03310 (WP_012068428.1, 251 aa), KPN_RS04460 (WP_012068480.1, 249 aa), KPN_RS06345 (WP_009485415.1, 249 aa), KPN_RS06635 (WP_004176511.1, 253 aa), KPN_RS06785 (WP_004196459.1, 253 aa), KPN_RS07235 (WP_015958262.1, 237 aa), KPN_RS07245 (WP_004151596.1, 251 aa), KPN_RS08160 (WP_004176334.1, 240 aa), KPN_RS09115 (WP_015958412.1, 244 aa), KPN_RS09920 (WP_004151242.1, 304 aa), KPN_RS10065 (WP_004143751.1, 257 aa), KPN_RS11085 (WP_004189574.1, 256 aa), KPN_RS11105 (WP_015958558.1, 256 aa), KPN_RS15970 (WP_015958847.1, 264 aa), KPN_RS16300 (WP_002914815.1, 259 aa), KPN_RS17505 (WP_002916003.1, 253 aa), KPN_RS17885 (WP_015958956.1, 247 aa), KPN_RS18020 (WP_002916526.1, 264 aa), KPN_RS18055 (WP_015958969.1, 249 aa), KPN_RS18285 (WP_015958984.1, 200 aa), KPN_RS20900 (WP_002921336.1, 252 aa)
  a (3R)-hydroxyacyl-[ACP] + NADP(+) = a 3-oxoacyl-[ACP] + NADPH + H(+)
- FabA, 3-hydroxymyristoyl/3-hydroxydecanoyl-[acyl carrier protein] dehydratase (COG0764; EC 4.2.1.59): KPN_RS05280 (WP_002898398.1, 172 aa)
  a (3R)-hydroxyacyl-[ACP] = a (2E)-enoyl-[ACP] + H2O
- FabI, Enoyl-[acyl-carrier-protein] reductase (COG0623; EC 1.3.1.9): KPN_RS06900 (WP_004140277.1, 262 aa)
  a 2,3-saturated acyl-[ACP] + NAD(+) = a (2E)-enoyl-[ACP] + NADH + H(+)
- FabB, 3-oxoacyl-[acyl-carrier-protein] synthase (COG0304; EC 2.3.1.41): KPN_RS05840 (WP_002900666.1, 413 aa), KPN_RS09555 (WP_015958440.1, 424 aa), KPN_RS14560 (WP_002913291.1, 406 aa)
  a fatty acyl-[ACP] + malonyl-[ACP] + H(+) = a 3-oxoacyl-[ACP] + holo-[ACP] + CO2
- PaaJ, Acetyl-CoA acetyltransferase (COG0183; EC 2.3.1.9): KPN_RS07925 (WP_015958343.1, 401 aa), KPN_RS08265 (WP_004179693.1, 400 aa), KPN_RS09110 (WP_004179834.1, 396 aa), KPN_RS11070 (WP_015958554.1, 393 aa), KPN_RS14615 (WP_015958774.1, 436 aa), KPN_RS17525 (WP_015958933.1, 387 aa), KPN_RS23375 (WP_015959234.1, 387 aa)
  2 acetyl-CoA = acetoacetyl-CoA + CoA
- FadB, 3-hydroxyacyl-CoA dehydrogenase (COG1250; EC 1.1.1.35): KPN_RS07915 (WP_015958342.1, 474 aa), KPN_RS11075 (WP_015958555.1, 307 aa), KPN_RS14610 (WP_015958773.1, 714 aa), KPN_RS23380 (WP_004901902.1, 729 aa)
  a (3S)-3-hydroxyacyl-CoA + NAD(+) = a 3-oxoacyl-CoA + NADH + H(+)
- CaiD, Enoyl-CoA hydratase/carnithine racemase (COG1024; EC 4.2.1.17;EC 4.2.1.149): KPN_RS07905 (WP_009760646.1, 255 aa), KPN_RS07910 (WP_015958341.1, 262 aa), KPN_RS14610 (WP_015958773.1, 714 aa), KPN_RS23380 (WP_004901902.1, 729 aa)
  (1) a 4-saturated-(3S)-3-hydroxyacyl-CoA = a (3E)-enoyl-CoA + H2O. (2) a (3S)-3-hydroxyacyl-CoA = a (2E)-enoyl-CoA + H2O; (R)-carnitinyl-CoA = crotonobetainyl-CoA + H2O
- CaiA, Acyl-CoA dehydrogenase (COG1960; EC 1.3.99.-): KPN_RS01250 (WP_002889690.1, 814 aa), KPN_RS11375 (WP_015958577.1, 383 aa), KPN_RS16830 (WP_002915263.1, 407 aa), KPN_RS24695 (WP_032434369.1, 545 aa)
Not found in this genome: AcpP (COG0236)
